Organism: Limosilactobacillus rudii. Proteins placed by automatic annotation (unreviewed entries).

Sub-pathway: L-cysteine from L-serine
Step 1 of 2: serine O-acetyltransferase (EC 2.3.1.30). Genes: H5S09_05530 (A0A7W3YNE3)
  L-serine + acetyl-CoA = O-acetyl-L-serine + CoA [RHEA:24560]
Step 2 of 2: cysteine synthase (EC 2.5.1.47). Genes: cysK (H5S09_05525, A0A7W3YN89)
  O-acetyl-L-serine + hydrogen sulfide = L-cysteine + acetate [RHEA:14829]

Pathway: L-cysteine biosynthesis (amino-acid biosynthesis) in Limosilactobacillus rudii.
